EMBL GEMs Gracilibacillus ureilyticus CGMCC 1 7727: Pyrimidine metabolism
Organism: Gracilibacillus ureilyticus CGMCC 1 7727
6 reactions and 5 genes.
The model file names no subsystems; reactions are grouped by the subsystem or pathway that their identifiers have in BiGG, VMH, KEGG or MetaCyc, so a group may be only a fragment of its pathway.

- DCMP + H+ + H2O <=> DUMP + Ammonium in the cytosol. DCMP deaminase (EC 3.5.4.12), encoded by WP_089738691.1.
- DUMP + H+ + 5,10-Methylenetetrahydrofolate + NADPH => DTMP + NADP+ + 5,6,7,8-Tetrahydrofolate in the cytosol. Thymidylate synthase (FAD dependent) (EC 2.1.1.148), encoded by WP_089744193.1.
- H2O + UTP => H+ + Phosphate + UDP in the cytosol. Nucleoside-triphosphatase (UTP) (EC 3.6.1.5), encoded by WP_089743624.1.
- Cytosine + Alpha-D-Ribose 1-phosphate => Cytidine + Phosphate in the cytosol. Pyrimidine-nucleoside phosphorylase (cytosine) (EC 2.4.2.2), encoded by WP_089738441.1.
- Cytidine + ITP => CMP + H+ + IDP in the cytosol. ITP:cytidine 5'-phosphotransferase (EC 2.7.1.48), encoded by WP_089740711.1.
- ITP + Uridine => H+ + IDP + UMP in the cytosol. Uridine kinase (ITP:Uridine) (EC 2.7.1.48), encoded by WP_089740711.1.

Genes: WP_089738691.1, WP_089740711.1, WP_089743624.1, WP_089738441.1, WP_089744193.1